# Carbohydrate digestion and absorption - Sorex fumeus (smoky shrew)
KEGG pathway sfum04973
Organism: Sorex fumeus (smoky shrew) (Eukaryotes > Animals > Mammals > Eulipotyphla)
The steps and any description are KEGG's general ones. This genome's genes are matched to them by orthology.
Class: Organismal Systems > Digestive system

[Interactions and regulation (reference wiring, genes placed by orthology)]
D-Fructose activates PIK3R1 group (PIK3R1, PIK3R2, PIK3R3, PIK3CA, PIK3CD, PIK3CB).
PIK3R1 group activates Phosphatidylinositol-3,4,5-trisphosphate.
Phosphatidylinositol-3,4,5-trisphosphate activates AKT3/AKT1/AKT2.
AKT3/AKT1/AKT2 indirectly activates 130020364 [SLC2A5].
The complex of TAS1R2 + TAS1R3 activates GNAT3.
GNAT3 activates PLCB1 group (PLCB1, PLCB4, PLCB3, PLCB2).
PLCB1 group activates Diacylglycerol.
Diacylglycerol activates PRKCB.
PRKCB indirectly activates SLC2A2.

[Genes]
HK3 (130022296): (RefSeq) hexokinase-3 [K00844; EC 2.7.1.1]
HK1 (130022656): (RefSeq) hexokinase-1 [K00844; EC 2.7.1.1]
HKDC1 (130022700): (RefSeq) hexokinase HKDC1 [K00844; EC 2.7.1.1]
HK2 (130024121): (RefSeq) hexokinase-2 [K00844; EC 2.7.1.1]
PIK3CA (130020125): (RefSeq) phosphatidylinositol 4,5-bisphosphate 3-kinase catalytic subunit alpha isoform [K00922; EC 2.7.1.153]
PIK3CD (130020360): (RefSeq) phosphatidylinositol 4,5-bisphosphate 3-kinase catalytic subunit delta isoform isoform X1 [K00922; EC 2.7.1.153]
PIK3CB (130030750): (RefSeq) phosphatidylinositol 4,5-bisphosphate 3-kinase catalytic subunit beta isoform [K00922; EC 2.7.1.153]
G6PC2 (130019657): (RefSeq) glucose-6-phosphatase 2 isoform X1 [K01084; EC 3.1.3.9]
G6PC3 (130035126): (RefSeq) glucose-6-phosphatase 3 [K01084; EC 3.1.3.9]
G6PC1 (130035894): (RefSeq) glucose-6-phosphatase catalytic subunit 1 [K01084; EC 3.1.3.9]
130046148: pancreatic alpha-amylase [K01176; EC 3.2.1.1]
SI (130019957): (RefSeq) LOW QUALITY PROTEIN: sucrase-isomaltase, intestinal [K01203; EC 3.2.1.48, 3.2.1.10]
LCT (130026852): (RefSeq) lactase\/phlorizin hydrolase [K01229; EC 3.2.1.108, 3.2.1.62]
FXYD2 (130016834): sodium/potassium-transporting ATPase subunit gamma (FXYD domain-containing ion transport regulator 2) [K01538]
130018936: sodium\/potassium-transporting ATPase subunit alpha-2 [K01539; EC 7.2.2.13]
ATP1A3 (130044157): (RefSeq) sodium\/potassium-transporting ATPase subunit alpha-3 [K01539; EC 7.2.2.13]
130045044: sodium\/potassium-transporting ATPase subunit alpha-2 [K01539; EC 7.2.2.13]
130045045: sodium\/potassium-transporting ATPase subunit alpha-2-like [K01539; EC 7.2.2.13]
ATP1A1 (130046143): (RefSeq) sodium\/potassium-transporting ATPase subunit alpha-1 [K01539; EC 7.2.2.13]
ATP1B1 (130017801): sodium/potassium-transporting ATPase subunit beta [K01540]
ATP1B2 (130024226): sodium/potassium-transporting ATPase subunit beta [K01540]
ATP1B3 (130030032): sodium/potassium-transporting ATPase subunit beta [K01540]
ATP1B4 (130034229): sodium/potassium-transporting ATPase subunit beta [K01540]
PIK3R1 (130021713): (RefSeq) phosphatidylinositol 3-kinase regulatory subunit alpha isoform X1 [K02649]
PIK3R2 (130028969): (RefSeq) phosphatidylinositol 3-kinase regulatory subunit beta [K02649]
PIK3R3 (130039072): (RefSeq) phosphatidylinositol 3-kinase regulatory subunit gamma [K02649]
AKT3 (130016552): (RefSeq) RAC-gamma serine\/threonine-protein kinase isoform X1 [K04456; EC 2.7.11.1]
AKT1 (130023234): (RefSeq) RAC-alpha serine\/threonine-protein kinase [K04456; EC 2.7.11.1]
AKT2 (130043398): (RefSeq) RAC-beta serine\/threonine-protein kinase [K04456; EC 2.7.11.1]
TAS1R2 (130032027): taste receptor type 1 member 2 [K04625]
TAS1R3 (130036492): taste receptor type 1 member 3 [K04626]
CACNA1D (130037309): voltage-dependent calcium channel L type alpha-1D [K04851]
PLCB1 (130030026): (RefSeq) 1-phosphatidylinositol 4,5-bisphosphate phosphodiesterase beta-1 isoform X1 [K05858; EC 3.1.4.11]
PLCB4 (130030099): (RefSeq) 1-phosphatidylinositol 4,5-bisphosphate phosphodiesterase beta-4 isoform X1 [K05858; EC 3.1.4.11]
PLCB3 (130039789): (RefSeq) 1-phosphatidylinositol 4,5-bisphosphate phosphodiesterase beta-3 [K05858; EC 3.1.4.11]
PLCB2 (130041441): (RefSeq) 1-phosphatidylinositol 4,5-bisphosphate phosphodiesterase beta-2 [K05858; EC 3.1.4.11]
SLC2A2 (130020085): MFS transporter, SP family, solute carrier family 2 (facilitated glucose transporter), member 2 [K07593]
130020364: MFS transporter, SP family, solute carrier family 2 (facilitated glucose/fructose transporter), member 5 [K08143]
SLC37A4 (130016860): MFS transporter, OPA family, solute carrier family 37 (glycerol-6-phosphate transporter), member 4 [K08171]
130032398: LOW QUALITY PROTEIN: maltase-glucoamylase-like [K12047; EC 3.2.1.20, 3.2.1.3]
130032401: LOW QUALITY PROTEIN: maltase-glucoamylase-like [K12047; EC 3.2.1.20, 3.2.1.3]
MGAM (130032405): (RefSeq) LOW QUALITY PROTEIN: maltase-glucoamylase [K12047; EC 3.2.1.20, 3.2.1.3]
SLC5A1 (130025771): solute carrier family 5 (sodium/glucose cotransporter), member 1 [K14158]
PRKCB (130045897): (RefSeq) protein kinase C beta type isoform X1 [K19662; EC 2.7.11.13]
GNAT3 (130027374): (RefSeq) guanine nucleotide-binding protein G(t) subunit alpha-3 [K19729]
